# RNA processing > RNA modification > tRNA methylation > tRNA guanosine-methyltransferase (TRM5)

Organism: Lotus japonicus
Source: MapMan bin assignment (PLAZA 5.0)

Genes assigned to this bin (2):
- Lj4g0022349
- Lj3g0014478

Identifier: 16.5.7.10
Parent bin: RNA processing > RNA modification > tRNA methylation
